One subsystem of EMBL GEMs Stenotrophomonas acidaminiphila ZAC14D2 NAIMI4 2, a genome-scale metabolic model of Stenotrophomonas acidaminiphila ZAC14D2 NAIMI4 2: 24 reactions and 2 genes.
The model file names no subsystems; reactions are grouped by the subsystem or pathway that their identifiers have in BiGG, VMH, KEGG or MetaCyc, so a group may be only a fragment of its pathway.

- (R)-3-Hydroxydecanoyl-[acyl-carrier protein] + CoA ⇌ Acyl carrier protein + (R)-Hydroxydecanoyl-CoA in the cytosol. 3 Hydroxyacyl ACPCoA Transacylase, no gene assigned.
- (R)-3-Hydroxydodecanoyl-[acyl-carrier protein] + CoA ⇌ Acyl carrier protein + (R)-3-Hydroxydodecanoyl-CoA in the cytosol. 3 Hydroxyacyl ACPCoA Transacylase, no gene assigned.
- (R)-3-Hydroxytetradecanoyl-[acyl-carrier protein] + CoA ⇌ Acyl carrier protein + (R)-3-hydroxytetradecanoyl-coa in the cytosol. 3 Hydroxyacyl ACPCoA Transacylase, no gene assigned.
- (R)-3-Hydroxyhexanoyl-[acyl-carrier protein] + CoA ⇌ Acyl carrier protein + (R)-Hydroxyhexanoyl-CoA in the cytosol. 3 Hydroxyacyl ACPCoA Transacylase, no gene assigned.
- (R)-3-Hydroxyoctanoyl-[acyl-carrier protein] + CoA ⇌ Acyl carrier protein + (R)-Hydroxyoctanoyl-CoA in the cytosol. 3 Hydroxyacyl ACPCoA Transacylase, no gene assigned.
- (R)-Hydroxyoctanoyl-CoA + Medium-chain length Polyhydroxyalkanoate growing. → CoA + C8:0-Medium-chain length Polyhydroxyalkanoate. in the cytosol. PHAPC80, encoded by WP_054666180.1.
- CoA + C8:0-Medium-chain length Polyhydroxyalkanoate. → (R)-Hydroxyoctanoyl-CoA + Medium-chain length Polyhydroxyalkanoate growing. in the cytosol. DPHAPC80, no gene assigned.
- 3-Oxooctanoyl-CoA + H+ + NADPH ⇌ NADP+ + (R)-Hydroxyoctanoyl-CoA in the cytosol. 3R  3 Hydroxyacyl CoANADP oxidoreductase (EC 1.1.1.36), encoded by WP_054663678.1.
- (R)-Hydroxydecanoyl-CoA + Medium-chain length Polyhydroxyalkanoate growing. → CoA + C10:0-Medium-chain length Polyhydroxyalkanoate. in the cytosol. PHAPC100, encoded by WP_054666180.1.
- CoA + C10:0-Medium-chain length Polyhydroxyalkanoate. → (R)-Hydroxydecanoyl-CoA + Medium-chain length Polyhydroxyalkanoate growing. in the cytosol. DPHAPC100, no gene assigned.
- 3-Oxodecanoyl-CoA + H+ + NADPH ⇌ NADP+ + (R)-Hydroxydecanoyl-CoA in the cytosol. 3R  3 Hydroxyacyl CoANADP oxidoreductase (EC 1.1.1.36), encoded by WP_054663678.1.
- (R)-3-Hydroxydodecanoyl-CoA + Medium-chain length Polyhydroxyalkanoate growing. → CoA + C12:0-Medium-chain length Polyhydroxyalkanoate. in the cytosol. PHAPC120, encoded by WP_054666180.1.
- CoA + C12:0-Medium-chain length Polyhydroxyalkanoate. → (R)-3-Hydroxydodecanoyl-CoA + Medium-chain length Polyhydroxyalkanoate growing. in the cytosol. DPHAPC120, no gene assigned.
- 3-Oxododecanoyl-CoA + H+ + NADPH ⇌ NADP+ + (R)-3-Hydroxydodecanoyl-CoA in the cytosol. R  Hydroxyacyl CoANADP oxidoreductase, encoded by WP_054663678.1.
- (R)-Hydroxydodecanoyl-5-en-CoA + Medium-chain length Polyhydroxyalkanoate growing. → CoA + C12:1-Medium-chain length Polyhydroxyalkanoate. in the cytosol. PHAPC121, encoded by WP_054666180.1.
- CoA + C12:1-Medium-chain length Polyhydroxyalkanoate. → (R)-Hydroxydodecanoyl-5-en-CoA + Medium-chain length Polyhydroxyalkanoate growing. in the cytosol. DPHAPC121, no gene assigned.
- (R)-3-hydroxytetradecanoyl-coa + Medium-chain length Polyhydroxyalkanoate growing. → CoA + C14:0-Medium-chain length Polyhydroxyalkanoate. in the cytosol. PHAPC140, encoded by WP_054666180.1.
- CoA + C14:0-Medium-chain length Polyhydroxyalkanoate. → (R)-3-hydroxytetradecanoyl-coa + Medium-chain length Polyhydroxyalkanoate growing. in the cytosol. DPHAPC140, no gene assigned.
- 3-Oxotetradecanoyl-CoA + H+ + NADPH ⇌ NADP+ + (R)-3-hydroxytetradecanoyl-coa in the cytosol. 3R  3 Hydroxyacyl CoANADP oxidoreductase (EC 1.1.1.36), encoded by WP_054663678.1.
- (R)-3-hydroxy-cis-myristol-7-eoyl-CoA + Medium-chain length Polyhydroxyalkanoate growing. → CoA + C14:1-Medium-chain length Polyhydroxyalkanoate. in the cytosol. PHAPC141, encoded by WP_054666180.1.
- CoA + C14:1-Medium-chain length Polyhydroxyalkanoate. → (R)-3-hydroxy-cis-myristol-7-eoyl-CoA + Medium-chain length Polyhydroxyalkanoate growing. in the cytosol. DPHAPC141, no gene assigned.
- (R)-Hydroxyhexanoyl-CoA + Medium-chain length Polyhydroxyalkanoate growing. → CoA + C6:0-Medium-chain length Polyhydroxyalkanoate in the cytosol. PHAPC60, encoded by WP_054666180.1.
- CoA + C6:0-Medium-chain length Polyhydroxyalkanoate → (R)-Hydroxyhexanoyl-CoA + Medium-chain length Polyhydroxyalkanoate growing. in the cytosol. DPHAPC60, no gene assigned.
- 3-Oxohexanoyl-CoA + H+ + NADPH ⇌ NADP+ + (R)-Hydroxyhexanoyl-CoA in the cytosol. 3R  3 Hydroxyacyl CoANADP oxidoreductase (EC 1.1.1.36), encoded by WP_054663678.1.

Genes: WP_054666180.1, WP_054663678.1

Subsystem: PHAs Metabolism